GDP-alpha-D-mannose biosynthesis in Steatornis caripensis

Class: Nucleotide-sugar biosynthesis. Proteins placed by automatic annotation (unreviewed entries).

Sub-pathway: alpha-D-mannose 1-phosphate from D-fructose 6-phosphate
Step 1 of 2: mannose-6-phosphate isomerase (EC 5.3.1.8). Genes: Mpi (STECAR_R12464, A0A7K6WM98)
  D-mannose 6-phosphate = D-fructose 6-phosphate [RHEA:12356]
Step 2 of 2: phosphomannomutase (EC 5.4.2.8). Genes: Pmm2 (STECAR_R03916, A0A7K6W9L1), Pmm1 (STECAR_R02152, A0A7K6WG47)
  alpha-D-mannose 1-phosphate = D-mannose 6-phosphate [RHEA:11140]
